EMBL GEMs Clostridium bornimense type strain M2 40: Lysine biosynthesis
Organism: Clostridium bornimense type strain M2 40
3 reactions and 2 genes.
The model file names no subsystems; reactions are grouped by the subsystem or pathway that their identifiers have in BiGG, VMH, KEGG or MetaCyc, so a group may be only a fragment of its pathway.

reaction | equation | compartment | EC | gene rule | PMID
THPAT: L-2,3,4,5-tetrahydrodipicolinate N2-acetyltransferase | Acetyl-CoA + H2O + 2,3,4,5-Tetrahydrodipicolinate => CoA + N-Acetyl-L-2-amino-6-oxopimelate | cytosol | 2.3.1.89 | WP_044040236.1 | -
ADAPAT: E N-acetyl-L,L-diaminopimelate aminotransferase | L-Glutamate + N-Acetyl-L-2-amino-6-oxopimelate <=> 2-Oxoglutarate + N6-Acetyl-LL-2,6-diaminoheptanedioate | cytosol | 2.6.1.- | WP_044039088.1 | -
DAPDA: N-acetyl-L,L-diaminopimelate deacetylase | H2O + N6-Acetyl-LL-2,6-diaminoheptanedioate <=> LL-2,6-Diaminoheptanedioate + Acetate | cytosol | 3.5.1.47 | - | -